# Cornified envelope formation - Sturnus vulgaris (common starling)
KEGG pathway svg04382
Organism: Sturnus vulgaris (common starling) (Eukaryotes > Animals > Birds > Passeriformes)
Projected from a reference pathway through KEGG orthologs, so not all of it need apply to this organism.
Class: Organismal Systems > Development and regeneration

Interactions and regulation (reference wiring, genes placed by orthology):
* Ultra-long-chain omega-hydroxy fatty acid binds DSG2/106851964 [DSG4].

Genes:
* SPTLC1 (106848927): serine palmitoyltransferase 1 isoform X1 [K00654; EC 2.3.1.50]
* SPTLC2 (106849301): serine palmitoyltransferase 2 [K00654; EC 2.3.1.50]
* SPTLC3 (106865160): LOW QUALITY PROTEIN: serine palmitoyltransferase 3 [K00654; EC 2.3.1.50]
* UGCG (106861024): ceramide glucosyltransferase [K00720; EC 2.4.1.80]
* 106861101: glucosylceramidase-like [K01201; EC 3.2.1.45]
* 106861127: glucosylceramidase-like isoform X1 [K01201; EC 3.2.1.45]
* 106861128: glucosylceramidase-like [K01201; EC 3.2.1.45]
* FURIN (106860141): furin isoform X1 [K01349; EC 3.4.21.75]
* CAPN11 (106854259): calpain-11 [K01367; EC 3.4.22.52]
* CAPN1 (106863566): calpain-1 catalytic subunit [K01367; EC 3.4.22.52]
* BLMH (106853409): bleomycin hydrolase [K01372; EC 3.4.22.40]
* PADI2 (106860545): LOW QUALITY PROTEIN: protein-arginine deiminase type-2 [K01481; EC 3.5.3.15]
* 106860547: protein-arginine deiminase type-1-like [K01481; EC 3.5.3.15]
* 106860562: protein-arginine deiminase type-3-like [K01481; EC 3.5.3.15]
* HAL (106861210): histidine ammonia-lyase [K01745; EC 4.3.1.3]
* PPP2R1A (106864378): serine/threonine-protein phosphatase 2A regulatory subunit A [K03456]
* PPP2R2A (106858483): serine/threonine-protein phosphatase 2A regulatory subunit B [K04354]
* PPP2R2B (106860451): serine/threonine-protein phosphatase 2A regulatory subunit B [K04354]
* PPP2R2D (106861939): serine/threonine-protein phosphatase 2A regulatory subunit B [K04354]
* PPP2R2C (106865323): serine/threonine-protein phosphatase 2A regulatory subunit B [K04354]
* PPP2CB (106858340): serine\/threonine-protein phosphatase 2A catalytic subunit beta isoform [K04382; EC 3.1.3.16]
* PPP2CA (106862627): serine\/threonine-protein phosphatase 2A catalytic subunit alpha isoform [K04382; EC 3.1.3.16]
* KDSR (106850824): 3-ketodihydrosphingosine reductase [K04708; EC 1.1.1.102]
* 106860862: protein-glutamine gamma-glutamyltransferase E-like [K05620; EC 2.3.2.13]
* 106849969: protein-glutamine gamma-glutamyltransferase 5-like [K05622; EC 2.3.2.13]
* ABCA12 (106856546): ATP-binding cassette, subfamily A (ABC1), member 12 [K05646]
* TJP1 (106851807): tight junction protein 1 [K05701]
* 106849593: claudin-19-like isoform X1 [K06087]
* CLDN18 (106849718): claudin-18 isoform X1 [K06087]
* CLDN12 (106852803): claudin-12 [K06087]
* CLDN2 (106853779): claudin-2 [K06087]
* CLDN22 (106855644): claudin-22-like [K06087]
* CLDN14 (106855732): claudin-14 [K06087]
* CLDN10 (106856185): claudin-10 isoform X1 [K06087]
* 106856250: claudin-4-like [K06087]
* 106856251: claudin-4-like [K06087]
* 106856278: claudin-3-like [K06087]
* 106856368: claudin-16-like [K06087]
* CLDN19 (106856379): claudin-19 [K06087]
* CLDN34 (106856813): claudin-34 [K06087]
* CLDN25 (106858146): putative claudin-25 [K06087]
* CLDN20 (106859045): claudin-20 [K06087]
* CLDN11 (106859633): claudin-11 [K06087]
* CLDN23 (106860423): claudin-23 [K06087]
* CLDN16 (106862521): claudin-16 [K06087]
* CLDN1 (106862527): claudin-1 [K06087]
* CLDN5 (106864847): claudin-5 [K06087]
* OCLN (106857034): occludin [K06088]
* COL4A3 (106854139): collagen type IV alpha [K06237]
* COL4A4 (106854158): collagen type IV alpha [K06237]
* COL4A2 (106857266): collagen type IV alpha [K06237]
* COL4A1 (106857268): collagen type IV alpha [K06237]
* COL4A6 (106859357): collagen type IV alpha [K06237]
* COL4A5 (106859358): collagen type IV alpha [K06237]
* LAMA3 (106850176): laminin, alpha 3/5 [K06240]
* LAMA5 (106851688): laminin, alpha 3/5 [K06240]
* LAMB3 (106863040): laminin, beta 3 [K06244]
* LAMC2 (106859451): laminin, gamma 2 [K06246]
* ITGA6 (106855475): integrin alpha-6 isoform X1 [K06485]
* ITGB4 (106860981): integrin beta 4 [K06525]
* DSG2 (106851962): desmoglein 2 [K07597]
* 106851964: desmoglein 4 [K07599]
* COL17A1 (106857625): collagen type XVII alpha [K07603]
* 106858611: keratin, type I cytoskeletal 13-like [K07604]
* 106858664: keratin, type I cytoskeletal 19-like [K07604]
* PCSK6 (106852181): proprotein convertase subtilisin/kexin type 6 [K08672; EC 3.4.21.-]
* EPHX2 (106860378): bifunctional epoxide hydrolase 2 [K08726; EC 3.3.2.10, 3.1.3.76]
* SLC27A4 (106851379): solute carrier family 27 (fatty acid transporter), member 1/4 [K08745; EC 6.2.1.-]
* JUP (106858683): junction plakoglobin [K10056]
* ELOVL1 (106850651): elongation of very long chain fatty acids protein 1 isoform X1 [K10247; EC 2.3.1.199]
* ELOVL4 (106849531): elongation of very long chain fatty acids protein 4 [K10249; EC 2.3.1.199]
* 106854954: elongation of very long chain fatty acids protein 4-like [K10249; EC 2.3.1.199]
* DSP (106858928): desmoplakin [K10381]
* DST (106862617): dystonin [K10382]
* EVPL (106861003): envoplakin [K10383]
* PPL (106860605): periplakin [K10386]
* PKP1 (106851117): plakophilin 1 [K10387]
* PLEC (106862917): plectin [K10388]
* PPP2R3A (106849697): serine/threonine-protein phosphatase 2A regulatory subunit B'' [K11583]
* PPP2R3C (106862104): serine/threonine-protein phosphatase 2A regulatory subunit B'' [K11583]
* PPP2R3B (106862985): serine/threonine-protein phosphatase 2A regulatory subunit B'' [K11583]
* PPP2R5E (106850208): serine/threonine-protein phosphatase 2A regulatory subunit B' [K11584]
* PPP2R5C (106850548): serine/threonine-protein phosphatase 2A regulatory subunit B' [K11584]
* PPP2R5A (106853572): serine/threonine-protein phosphatase 2A regulatory subunit B' [K11584]
* PPP2R5D (106862729): serine/threonine-protein phosphatase 2A regulatory subunit B' [K11584]
* PKP2 (106856332): plakophilin 2 [K12642]
* ABHD5 (106857786): 1-acylglycerol-3-phosphate O-acyltransferase ABHD5 isoform X1 [K13699; EC 2.3.1.51]
* COL7A1 (106861825): collagen type VII alpha [K16628]
* PNPLA1 (106850933): patatin-like phospholipase domain-containing protein 1 [K16813; EC 2.3.1.296]
* GBA2 (106852685): non-lysosomal glucosylceramidase [K17108; EC 3.2.1.45]
* S100A10 (106863873): protein S100-A10 [K17274]
* 106863902: hydroperoxide isomerase ALOXE3-like [K18684; EC 4.2.1.152, 5.4.4.7]
* 106862311: protein S100-A9 [K21128]
* S100A1 (106862343): protein S100-A1 [K23758]
* S100A13 (106862344): protein S100-A11/13 [K23765]
* S100A11 (106863303): protein S100-A11/13 [K23765]
* S100A16 (106862345): protein S100-A16 [K23768]
* CERS3 (106852186): LOW QUALITY PROTEIN: ceramide synthase 3 [K24622; EC 2.3.1.297, 2.3.1.298]
* KAZN (106856402): kazrin [K28344]
* PKP3 (106854815): plakophilin 3 [K28841]
